EMBL GEMs Caulobacter vibrioides T5M6: Purine and Pyrimidine Biosynthesis
Organism: Caulobacter vibrioides T5M6
19 reactions and 19 genes.
The model file names no subsystems; reactions are grouped by the subsystem or pathway that their identifiers have in BiGG, VMH, KEGG or MetaCyc, so a group may be only a fragment of its pathway.

1. Adenylosuccinate synthase, EC 6.3.4.4
   L-Aspartate + GTP + IMP -> N6-(1,2-Dicarboxyethyl)-AMP + GDP + 2 H+ + Phosphate  (cytosol)
   Genes: WP_058347061.1

2. Adenylsuccinate lyase, EC 4.3.2.2
   N6-(1,2-Dicarboxyethyl)-AMP <-> AMP + Fumarate  (cytosol)
   Genes: WP_058349997.1

3. Adenylosuccinate lyase, EC 4.3.2.2
   (S)-2-[5-Amino-1-(5-phospho-D-ribosyl)imidazole-4-carboxamido]succinate <-> 5-Amino-1-(5-Phospho-D-ribosyl)imidazole-4-carboxamide + Fumarate  (cytosol)
   Genes: WP_058349997.1

4. Phosphoribosylaminoimidazolecarboxamide formyltransferase, EC 2.1.2.3
   10-Formyltetrahydrofolate + 5-Amino-1-(5-Phospho-D-ribosyl)imidazole-4-carboxamide <-> 5-Formamido-1-(5-phospho-D-ribosyl)imidazole-4-carboxamide + 5,6,7,8-Tetrahydrofolate  (cytosol)
   Genes: WP_058347078.1

5. IMP cyclohydrolase, EC 3.5.4.10
   H2O + IMP <-> 5-Formamido-1-(5-phospho-D-ribosyl)imidazole-4-carboxamide  (cytosol)
   Genes: WP_058347078.1

6. Phosphoribosylglycinamide formyltransferase, EC 2.1.2.2
   10-Formyltetrahydrofolate + N1-(5-Phospho-D-ribosyl)glycinamide <-> N2-Formyl-N1-(5-phospho-D-ribosyl)glycinamide + H+ + 5,6,7,8-Tetrahydrofolate  (cytosol)
   Genes: WP_058350415.1

7. Aspartate carbamoyltransferase, EC 2.1.3.2
   L-Aspartate + Carbamoyl phosphate -> N-Carbamoyl-L-aspartate + H+ + Phosphate  (cytosol)
   Genes: WP_058350692.1

8. Dihydroorotase, EC 3.5.2.3
   (S)-Dihydroorotate + H2O <-> N-Carbamoyl-L-aspartate + H+  (cytosol)
   Genes: WP_058346873.1 or WP_058347036.1 or WP_058349676.1 or WP_058350693.1

9. CTP synthase (glutamine), EC 6.3.4.2
   ATP + L-Glutamine + H2O + UTP -> ADP + CTP + L-Glutamate + 2 H+ + Phosphate  (cytosol)
   Genes: WP_058348874.1

10. Dihydroorotic acid (menaquinone-8)
   (S)-Dihydroorotate + Menaquinone 8 -> Menaquinol 8 + Orotate  (cytosol)

11. Orotate phosphoribosyltransferase, EC 2.4.2.10
   Orotidine 5'-phosphate + Diphosphate <-> Orotate + 5-Phospho-alpha-D-ribose 1-diphosphate  (cytosol)
   Genes: WP_058350507.1

12. Glutamine phosphoribosyldiphosphate amidotransferase, EC 2.4.2.14
   L-Glutamine + H2O + 5-Phospho-alpha-D-ribose 1-diphosphate -> L-Glutamate + Diphosphate + 5-Phospho-beta-D-ribosylamine  (cytosol)
   Genes: WP_058346411.1

13. Phosphoribosylglycinamide synthase, EC 6.3.4.13
   ATP + Glycine + 5-Phospho-beta-D-ribosylamine <-> ADP + N1-(5-Phospho-D-ribosyl)glycinamide + H+ + Phosphate  (cytosol)
   Genes: WP_058349674.1 or WP_058350422.1

14. IMP dehydrogenase, EC 1.1.1.205
   H2O + IMP + NAD+ -> H+ + NADH + Xanthosine 5'-phosphate  (cytosol)
   Genes: WP_058347106.1 or WP_058348815.1

15. GMP synthase, EC 6.3.5.2
   ATP + Ammonium + Xanthosine 5'-phosphate -> AMP + GMP + 2 H+ + Diphosphate  (cytosol)
   Genes: WP_058348818.1

16. GMP synthase, EC 6.3.5.2
   ATP + L-Glutamine + H2O + Xanthosine 5'-phosphate -> AMP + L-Glutamate + GMP + 2 H+ + Diphosphate  (cytosol)
   Genes: WP_058348818.1

17. Orotidine-5'-phosphate decarboxylase, EC 4.1.1.23
   H+ + Orotidine 5'-phosphate -> CO2 + UMP  (cytosol)
   Genes: WP_058348559.1

18. Phosphoribosylaminoimidazole synthase, EC 6.3.3.1
   ATP + 2-(Formamido)-N1-(5-phospho-D-ribosyl)acetamidine -> ADP + 5-amino-1-(5-phospho-D-ribosyl)imidazole + 2 H+ + Phosphate  (cytosol)
   Genes: WP_058350422.1

19. Phosphoribosylaminoimidazolesuccinocarboxamide synthase, EC 6.3.2.6
   5-amino-1-(5-phospho-D-ribosyl)imidazole-4-carboxylate + L-Aspartate + ATP -> (S)-2-[5-Amino-1-(5-phospho-D-ribosyl)imidazole-4-carboxamido]succinate + ADP + H+ + Phosphate  (cytosol)
   Genes: WP_058350002.1